# Cell cycle organisation > DNA replication > maturation > flap structure-specific endonuclease (FEN1)

Organism: Malus domestica
Source: MapMan bin assignment (PLAZA 5.0)

Genes assigned to this bin (1):
- MD04G1184400

Identifier: 13.2.4.2
Parent bin: Cell cycle organisation > DNA replication > maturation
